Iron-sulfur cluster biosynthesis in Terrisporobacter othiniensis

Class: Cofactor biosynthesis. Proteins placed by automatic annotation (unreviewed entries).

Member: cysteine desulfurase (EC 2.8.1.7). Genes: iscS (QX51_12550, A0A0B3W2N6)
  (sulfur carrier)-H + L-cysteine = (sulfur carrier)-SH + L-alanine [RHEA:43892]
